A KEGG organism pathway
Organism: Coccomyxa subellipsoidea (Eukaryotes > Plants > Green algae > Trebouxiophyceae)
The steps and any description are KEGG's general ones. This genome's genes are matched to them by orthology.

Reaction sequence 1
1) Lycopene <=> delta-Carotene (R06963, EC 5.5.1.18). Catalysed by lycopene epsilon-cyclase: COCSUDRAFT_41900.
2) delta-Carotene <=> alpha-Carotene (R06962, EC 5.5.1.19). Catalysed by lycopene beta-cyclase: COCSUDRAFT_36181.
3) alpha-Carotene => Zeinoxanthin. alpha-Carotene + 2 Reduced ferredoxin + H+ + Oxygen <=> Zeinoxanthin + 2 Oxidized ferredoxin + H2O (R07530, EC 1.14.15.24). Catalysed by beta-carotene 3-hydroxylase: COCSUDRAFT_30875.
4) Zeinoxanthin => Lutein. Zeinoxanthin + [Reduced NADPH---hemoprotein reductase] + Oxygen <=> Lutein + [Oxidized NADPH---hemoprotein reductase] + H2O (R07531, EC 1.14.14.158). Catalysed by carotenoid epsilon hydroxylase: COCSUDRAFT_63212.

Reaction sequence 2
1) Violaxanthin => Antheraxanthin. Violaxanthin + Ascorbate <=> Antheraxanthin + Dehydroascorbate + H2O (R07178, EC 1.23.5.1). Catalysed by violaxanthin de-epoxidase: COCSUDRAFT_4775.
2) Antheraxanthin => Zeaxanthin. Antheraxanthin + Ascorbate <=> Zeaxanthin + Dehydroascorbate + H2O (R07179, EC 1.23.5.1). Catalysed by violaxanthin de-epoxidase: COCSUDRAFT_4775.
3) Zeaxanthin => Antheraxanthin. Zeaxanthin + 2 Reduced ferredoxin + 2 H+ + Oxygen <=> Antheraxanthin + 2 Oxidized ferredoxin + H2O (R06946, EC 1.14.15.21). Catalysed by zeaxanthin epoxidase: COCSUDRAFT_42814.
4) Antheraxanthin => Violaxanthin. Antheraxanthin + 2 Reduced ferredoxin + 2 H+ + Oxygen <=> Violaxanthin + 2 Oxidized ferredoxin + H2O (R06947, EC 1.14.15.21). Catalysed by zeaxanthin epoxidase: COCSUDRAFT_42814.

Reaction sequence 3
1) Lycopene <=> gamma-Carotene (R05341, EC 5.5.1.19). Catalysed by lycopene beta-cyclase: COCSUDRAFT_36181.
2) gamma-Carotene <=> beta-Carotene (R03824, EC 5.5.1.19). Catalysed by lycopene beta-cyclase: COCSUDRAFT_36181.
3) beta-Carotene => beta-Cryptoxanthin. beta-Carotene + 2 Reduced ferredoxin + H+ + Oxygen <=> beta-Cryptoxanthin + 2 Oxidized ferredoxin + H2O (R07558, EC 1.14.15.24). Catalysed by beta-carotene 3-hydroxylase: COCSUDRAFT_30875.
4) beta-Cryptoxanthin => Zeaxanthin. beta-Cryptoxanthin + 2 Reduced ferredoxin + H+ + Oxygen <=> Zeaxanthin + 2 Oxidized ferredoxin + H2O (R07559, EC 1.14.15.24). Catalysed by beta-carotene 3-hydroxylase: COCSUDRAFT_30875.

Reaction sequence 4 (genes listed for only part of it)
1) Geranylgeranyl diphosphate => Prephytoene diphosphate. 2 Geranylgeranyl diphosphate <=> Diphosphate + Prephytoene diphosphate (R02065, EC 2.5.1.32). Catalysed by 15-cis-phytoene synthase: COCSUDRAFT_52083.
2) Prephytoene diphosphate => 15-cis-Phytoene. Prephytoene diphosphate <=> Diphosphate + 15-cis-Phytoene (R04218, EC 2.5.1.32). Catalysed by 15-cis-phytoene synthase: COCSUDRAFT_52083.
3) 15-cis-Phytoene => 15,9'-dicis-Phytofluene. Reaction R09653. No gene is listed for this step.
4) 15,9'-dicis-Phytofluene => 9,15,9'-tricis-zeta-Carotene. Reaction R09654. No gene is listed for this step.
5) 9,15,9'-tricis-zeta-Carotene <=> 9,9'-dicis-zeta-Carotene (R09655, EC 5.2.1.12). Catalysed by zeta-carotene isomerase: COCSUDRAFT_53522.
6) 9,9'-dicis-zeta-Carotene => 7,9,9'-tricis-Neurosporene. 9,9'-dicis-zeta-Carotene + Quinone <=> 7,9,9'-tricis-Neurosporene + Hydroquinone (R09656, EC 1.3.5.6). Catalysed by zeta-carotene desaturase: COCSUDRAFT_35471.
7) 7,9,9'-tricis-Neurosporene => 7,9,7',9'-tetracis-Lycopene. 7,9,9'-tricis-Neurosporene + Quinone <=> 7,9,7',9'-tetracis-Lycopene + Hydroquinone (R09658, EC 1.3.5.6). Catalysed by zeta-carotene desaturase: COCSUDRAFT_35471.
8) 7,9,7',9'-tetracis-Lycopene <=> Lycopene (R07512, EC 5.2.1.13). Catalysed by prolycopene isomerase: COCSUDRAFT_52594.
9) From the product of step 2: 15-cis-Phytoene => all-trans-Phytofluene. Reaction R09692. No gene is listed for this step.
10) all-trans-Phytofluene => all-trans-zeta-Carotene. Reaction R04787. No gene is listed for this step.
11) all-trans-zeta-Carotene => all-trans-Neurosporene. all-trans-zeta-Carotene + Reduced acceptor + Oxygen <=> all-trans-Neurosporene + 2 H2O + Acceptor (R04798, EC 1.3.5.6). Catalysed by zeta-carotene desaturase: COCSUDRAFT_35471.
12) all-trans-Neurosporene => Lycopene. all-trans-Neurosporene + Reduced acceptor + Oxygen <=> Lycopene + Acceptor + 2 H2O (R04800, EC 1.3.5.6). Catalysed by zeta-carotene desaturase: COCSUDRAFT_35471.

Further reactions
* Canthaxanthin => Phoenicoxanthin. Canthaxanthin + 2 Reduced ferredoxin + H+ + Oxygen <=> Phoenicoxanthin + 2 Oxidized ferredoxin + H2O (R07568, EC 1.14.15.24). Catalysed by beta-carotene 3-hydroxylase: COCSUDRAFT_30875.
* Phoenicoxanthin => Astaxanthin. Phoenicoxanthin + 2 Reduced ferredoxin + H+ + Oxygen <=> Astaxanthin + 2 Oxidized ferredoxin + H2O (R07572, EC 1.14.15.24). Catalysed by beta-carotene 3-hydroxylase: COCSUDRAFT_30875.
* Prephytoene diphosphate => 15-cis-Phytoene. Prephytoene diphosphate <=> all-trans-Phytoene + Diphosphate (R07270, EC 2.5.1.32). Catalysed by 15-cis-phytoene synthase: COCSUDRAFT_52083.
* all-trans-Neurosporene <=> beta-Zeacarotene (R04801, EC 5.5.1.19). Catalysed by lycopene beta-cyclase: COCSUDRAFT_36181.
* beta-Zeacarotene <=> 7,8-Dihydro-beta-carotene (R07856, EC 5.5.1.19). Catalysed by lycopene beta-cyclase: COCSUDRAFT_36181.
* delta-Carotene <=> epsilon-Carotene (R07840, EC 5.5.1.18). Catalysed by lycopene epsilon-cyclase: COCSUDRAFT_41900.
* alpha-Carotene => alpha-Cryptoxanthin. alpha-Carotene + [Reduced NADPH---hemoprotein reductase] + Oxygen <=> alpha-Cryptoxanthin + [Oxidized NADPH---hemoprotein reductase] + H2O (R07850, EC 1.14.14.158). Catalysed by carotenoid epsilon hydroxylase: COCSUDRAFT_63212.
* alpha-Cryptoxanthin => Lutein. alpha-Cryptoxanthin + 2 Reduced ferredoxin + H+ + Oxygen <=> Lutein + 2 Oxidized ferredoxin + H2O (R07851, EC 1.14.15.24). Catalysed by beta-carotene 3-hydroxylase: COCSUDRAFT_30875.
* 9-cis-10'-Apo-beta-carotenal => Carlactone. 9-cis-10'-Apo-beta-carotenal + 2 Oxygen <=> Carlactone + (2E,4E,6E)-7-Hydroxy-4-methylhepta-2,4,6-trienal (R10558, EC 1.13.11.69). Catalysed by carlactone synthase / all-trans-10'-apo-beta-carotenal 13,14-cleaving dioxygenase: COCSUDRAFT_67504.
* Echinenone => 3'-Hydroxyechinenone. Echinenone + 2 Reduced ferredoxin + H+ + Oxygen <=> 3'-Hydroxyechinenone + 2 Oxidized ferredoxin + H2O (R07561, EC 1.14.15.24). Catalysed by beta-carotene 3-hydroxylase: COCSUDRAFT_30875.
* 3'-Hydroxyechinenone => Adonixanthin. 3'-Hydroxyechinenone + 2 Reduced ferredoxin + H+ + Oxygen <=> Adonixanthin + 2 Oxidized ferredoxin + H2O (R07569, EC 1.14.15.24). Catalysed by beta-carotene 3-hydroxylase: COCSUDRAFT_30875.
* Echinenone => 3-Hydroxyechinenone. Echinenone + 2 Reduced ferredoxin + H+ + Oxygen <=> 3-Hydroxyechinenone + 2 Oxidized ferredoxin + H2O (R07562, EC 1.14.15.24). Catalysed by beta-carotene 3-hydroxylase: COCSUDRAFT_30875.
* 3-Hydroxyechinenone => Adonixanthin. 3-Hydroxyechinenone + 2 Reduced ferredoxin + H+ + Oxygen <=> Adonixanthin + 2 Oxidized ferredoxin + H2O (R07570, EC 1.14.15.24). Catalysed by beta-carotene 3-hydroxylase: COCSUDRAFT_30875.

This pathway is Carotenoid biosynthesis - Coccomyxa subellipsoidea.
KEGG pathway csl00906
Class: Metabolism > Metabolism of terpenoids and polyketides

Modules complete in this genome
* Lutein biosynthesis, plants, lycopene => lutein (M01040)
* Xanthophyll cycle (M01046)
* Zeaxanthin biosynthesis, lycopene => beta-carotene => zeaxanthin (M01045)
